Clusters of the STRING functional association network
Organism: Capsella rubella

Mixed, incl. Ataxin-10 domain, and Protein of unknown function DUF2045: R0FHX5_9BRAS, R0FQ53_9BRAS, R0GHI4_9BRAS, R0GV22_9BRAS, R0H3Q2_9BRAS, R0HAM5_9BRAS, R0HGZ8_9BRAS, R0IDI3_9BRAS
Mostly uncharacterized, incl. CPSF6/7 family, and DNA gyrase, subunit B: R0EW06_9BRAS, R0FEZ9_9BRAS, R0FQJ6_9BRAS, R0G8Y7_9BRAS, R0GCM0_9BRAS, R0GLS2_9BRAS, R0GNB5_9BRAS, R0GRZ4_9BRAS, R0GUX0_9BRAS, R0H8Z6_9BRAS, R0HCK2_9BRAS, R0HIU7_9BRAS, R0HN04_9BRAS, R0HRP8_9BRAS, R0I164_9BRAS, R0IEA0_9BRAS, R0IRU2_9BRAS
Mixed, incl. CPSF6/7 family, and DNA gyrase, subunit B: R0EW06_9BRAS, R0FEZ9_9BRAS, R0G8Y7_9BRAS, R0GNB5_9BRAS, R0GRZ4_9BRAS, R0GUX0_9BRAS, R0H8Z6_9BRAS, R0HCK2_9BRAS, R0I164_9BRAS, R0IRU2_9BRAS
CPSF6/7 family, and DNA gyrase, subunit B: R0EW06_9BRAS, R0G8Y7_9BRAS, R0GUX0_9BRAS, R0H8Z6_9BRAS, R0IRU2_9BRAS
Mixed, incl. SET domain, and ShKT domain: R0FQJ6_9BRAS, R0GCM0_9BRAS, R0GLS2_9BRAS, R0HIU7_9BRAS, R0HRP8_9BRAS
Mixed, incl. Damage-control phosphatase At2g17340, and Respiratory chain complex III assembly: R0F627_9BRAS, R0GLL5_9BRAS, R0GLP2_9BRAS, R0I0G3_9BRAS, R0I2X5_9BRAS
Branched-chain amino acid biosynthetic process, and Tryptophan biosynthetic process: R0EWR9_9BRAS, R0EWS3_9BRAS, R0F6J7_9BRAS, R0FBA1_9BRAS, R0FC73_9BRAS, R0FDJ8_9BRAS, R0FDT7_9BRAS, R0FE38_9BRAS, R0FFF2_9BRAS, R0FGA9_9BRAS, R0FH51_9BRAS, R0FJS9_9BRAS, R0FK92_9BRAS, R0FMJ6_9BRAS, R0FNP8_9BRAS, R0FQJ8_9BRAS, R0FSD1_9BRAS, R0FWJ5_9BRAS, R0FYB2_9BRAS, R0G418_9BRAS, R0G5A3_9BRAS, R0GAB3_9BRAS, R0GBU4_9BRAS, R0GFJ6_9BRAS, R0GH67_9BRAS, R0GI12_9BRAS, R0GI20_9BRAS, R0GIA9_9BRAS, R0GPU4_9BRAS, R0GVT3_9BRAS, R0GX37_9BRAS, R0H4V7_9BRAS, R0H5S4_9BRAS, R0H874_9BRAS, R0H952_9BRAS, R0HC79_9BRAS, R0HD28_9BRAS, R0HDW7_9BRAS, R0HLB6_9BRAS, R0HMU7_9BRAS, R0HQK2_9BRAS, R0HW14_9BRAS, R0HXD7_9BRAS, R0HY45_9BRAS, R0HYL9_9BRAS, R0I7R3_9BRAS, R0I7U0_9BRAS, R0I8W5_9BRAS, R0I9J7_9BRAS, R0I9Z8_9BRAS, R0IBZ7_9BRAS, R0ICU6_9BRAS, R0IEL5_9BRAS, R0IJ72_9BRAS, R0IKW1_9BRAS, R0INE4_9BRAS, R0INP6_9BRAS, R0IQZ2_9BRAS, R0ISW2_9BRAS
Valine, leucine and isoleucine biosynthesis, and Alpha-isopropylmalate/homocitrate synthase, conserved site: R0FBA1_9BRAS, R0FC73_9BRAS, R0FE38_9BRAS, R0FK92_9BRAS, R0FMJ6_9BRAS, R0FNP8_9BRAS, R0FWJ5_9BRAS, R0FYB2_9BRAS, R0G418_9BRAS, R0GBU4_9BRAS, R0GPU4_9BRAS, R0H4V7_9BRAS, R0H5S4_9BRAS, R0H874_9BRAS, R0H952_9BRAS, R0HC79_9BRAS, R0HD28_9BRAS, R0HDW7_9BRAS, R0HLB6_9BRAS, R0HW14_9BRAS, R0HXD7_9BRAS, R0HY45_9BRAS, R0I8W5_9BRAS, R0IBZ7_9BRAS, R0IEL5_9BRAS, R0IKW1_9BRAS, R0INE4_9BRAS, R0INP6_9BRAS
Valine, leucine and isoleucine biosynthesis: R0FBA1_9BRAS, R0FC73_9BRAS, R0FMJ6_9BRAS, R0FWJ5_9BRAS, R0FYB2_9BRAS, R0G418_9BRAS, R0GBU4_9BRAS, R0H4V7_9BRAS, R0H5S4_9BRAS, R0H952_9BRAS, R0HDW7_9BRAS, R0HLB6_9BRAS, R0HW14_9BRAS, R0HXD7_9BRAS, R0HY45_9BRAS, R0I8W5_9BRAS, R0INE4_9BRAS
3-isopropylmalate dehydratase activity, and Leucine biosynthesis: R0FBA1_9BRAS, R0GBU4_9BRAS, R0H5S4_9BRAS, R0HDW7_9BRAS, R0I8W5_9BRAS
Valine biosynthetic process, and Threonine catabolism: R0FMJ6_9BRAS, R0G418_9BRAS, R0H4V7_9BRAS, R0HLB6_9BRAS, R0HXD7_9BRAS, R0HY45_9BRAS
Aminotransferase, class IV, conserved site: R0FE38_9BRAS, R0FNP8_9BRAS, R0HD28_9BRAS, R0IKW1_9BRAS, R0INP6_9BRAS
Tryptophan biosynthetic process, and Histidine metabolic process: R0EWR9_9BRAS, R0EWS3_9BRAS, R0F6J7_9BRAS, R0FDJ8_9BRAS, R0FDT7_9BRAS, R0FFF2_9BRAS, R0FGA9_9BRAS, R0FH51_9BRAS, R0FQJ8_9BRAS, R0FSD1_9BRAS, R0G5A3_9BRAS, R0GAB3_9BRAS, R0GFJ6_9BRAS, R0GH67_9BRAS, R0GI12_9BRAS, R0GI20_9BRAS, R0GIA9_9BRAS, R0GVT3_9BRAS, R0GX37_9BRAS, R0HQK2_9BRAS, R0HYL9_9BRAS, R0I7R3_9BRAS, R0I7U0_9BRAS, R0I9J7_9BRAS, R0I9Z8_9BRAS, R0ICU6_9BRAS, R0IJ72_9BRAS, R0IQZ2_9BRAS, R0ISW2_9BRAS
Ribosomal protein L12/P1/P2 family: R0EU65_9BRAS, R0FYN6_9BRAS, R0GFX7_9BRAS, R0GM52_9BRAS, R0HVP3_9BRAS
Tryptophan biosynthetic process, and Isochorismate synthase: R0EWR9_9BRAS, R0FDJ8_9BRAS, R0FDT7_9BRAS, R0FFF2_9BRAS, R0FGA9_9BRAS, R0FH51_9BRAS, R0FQJ8_9BRAS, R0FSD1_9BRAS, R0G5A3_9BRAS, R0GAB3_9BRAS, R0GFJ6_9BRAS, R0GI12_9BRAS, R0GIA9_9BRAS, R0GVT3_9BRAS, R0HYL9_9BRAS, R0I9Z8_9BRAS, R0ICU6_9BRAS, R0IJ72_9BRAS, R0ISW2_9BRAS
Tryptophan synthase activity, and Phosphoribosylanthranilate isomerase activity: R0EWR9_9BRAS, R0FFF2_9BRAS, R0FGA9_9BRAS, R0FH51_9BRAS, R0FQJ8_9BRAS, R0G5A3_9BRAS, R0GAB3_9BRAS, R0GFJ6_9BRAS, R0GI12_9BRAS, R0ICU6_9BRAS
Phosphoribosylanthranilate isomerase activity, and Tryptophan synthase activity: R0FFF2_9BRAS, R0FGA9_9BRAS, R0FH51_9BRAS, R0GAB3_9BRAS, R0ICU6_9BRAS
Anthranilate synthase activity, and Anthranilate synthase/para-aminobenzoate synthase like domain: R0FDT7_9BRAS, R0FSD1_9BRAS, R0GIA9_9BRAS, R0IJ72_9BRAS, R0ISW2_9BRAS
Histidine metabolic process: R0EWS3_9BRAS, R0F6J7_9BRAS, R0GH67_9BRAS, R0GI20_9BRAS, R0GX37_9BRAS, R0HQK2_9BRAS, R0I7R3_9BRAS, R0I7U0_9BRAS, R0I9J7_9BRAS, R0IQZ2_9BRAS
Histidine biosynthesis, and ATP phosphoribosyltransferase: R0F6J7_9BRAS, R0GI20_9BRAS, R0GX37_9BRAS, R0HQK2_9BRAS, R0I7U0_9BRAS
Folic acid-containing compound biosynthetic process: R0EWG4_9BRAS, R0FP94_9BRAS, R0G2A9_9BRAS, R0G422_9BRAS, R0GC25_9BRAS, R0GE72_9BRAS, R0GHR7_9BRAS, R0GVS6_9BRAS, R0H9G5_9BRAS, R0HI55_9BRAS, R0HYA6_9BRAS, R0IFA1_9BRAS
GTP cyclohydrolase I, C-terminal/NADPH-dependent 7-cyano-7-deazaguanine reductase, and Dihydropteroate synthase-like: R0G2A9_9BRAS, R0GC25_9BRAS, R0GHR7_9BRAS, R0GVS6_9BRAS, R0HYA6_9BRAS
Tetrahydrofolylpolyglutamate metabolic process: R0FP94_9BRAS, R0G422_9BRAS, R0GE72_9BRAS, R0H9G5_9BRAS, R0IFA1_9BRAS
Aspartate family amino acid biosynthetic process, and Cysteine biosynthetic process from serine: R0F5I5_9BRAS, R0FBM7_9BRAS, R0FF28_9BRAS, R0FI58_9BRAS, R0FNR4_9BRAS, R0FWD3_9BRAS, R0G487_9BRAS, R0G4P9_9BRAS, R0G5Z9_9BRAS, R0G681_9BRAS, R0G6L1_9BRAS, R0GCP2_9BRAS, R0GHS2_9BRAS, R0GKX3_9BRAS, R0GQU4_9BRAS, R0GR46_9BRAS, R0GS16_9BRAS, R0GSZ4_9BRAS, R0GTQ2_9BRAS, R0GTW4_9BRAS, R0GUJ2_9BRAS, R0GZH8_9BRAS, R0H0I5_9BRAS, R0H1V9_9BRAS, R0H384_9BRAS, R0H3Z0_9BRAS, R0H4J9_9BRAS, R0HBM1_9BRAS, R0HD03_9BRAS, R0HF33_9BRAS, R0HGL9_9BRAS, R0HGT0_9BRAS, R0HHI4_9BRAS, R0HIZ0_9BRAS, R0HPQ7_9BRAS, R0HQ06_9BRAS, R0HRJ1_9BRAS, R0HTV8_9BRAS, R0HU45_9BRAS, R0HWA0_9BRAS, R0HYC3_9BRAS, R0HYI8_9BRAS, R0HYM9_9BRAS, R0HZ41_9BRAS, R0I0S5_9BRAS, R0I344_9BRAS, R0I3P4_9BRAS, R0I742_9BRAS, R0I8M8_9BRAS, R0I8W7_9BRAS, R0I9F5_9BRAS, R0I9H1_9BRAS, R0IGS9_9BRAS, R0ILD5_9BRAS, R0IPH3_9BRAS
Sulfur amino acid biosynthetic process, and One-carbon metabolism: R0F5I5_9BRAS, R0FBM7_9BRAS, R0FWD3_9BRAS, R0G487_9BRAS, R0G4P9_9BRAS, R0G6L1_9BRAS, R0GCP2_9BRAS, R0GHS2_9BRAS, R0GKX3_9BRAS, R0GQU4_9BRAS, R0GR46_9BRAS, R0GTQ2_9BRAS, R0GZH8_9BRAS, R0H1V9_9BRAS, R0H3Z0_9BRAS, R0HBM1_9BRAS, R0HF33_9BRAS, R0HGT0_9BRAS, R0HIZ0_9BRAS, R0HPQ7_9BRAS, R0HRJ1_9BRAS, R0HTV8_9BRAS, R0HYI8_9BRAS, R0HYM9_9BRAS, R0HZ41_9BRAS, R0I0S5_9BRAS, R0I344_9BRAS, R0I742_9BRAS, R0I8M8_9BRAS, R0IGS9_9BRAS, R0ILD5_9BRAS
Methionine metabolic process, and Selenium binding: R0FBM7_9BRAS, R0FWD3_9BRAS, R0G487_9BRAS, R0G4P9_9BRAS, R0GCP2_9BRAS, R0GHS2_9BRAS, R0GQU4_9BRAS, R0GR46_9BRAS, R0GTQ2_9BRAS, R0GZH8_9BRAS, R0H3Z0_9BRAS, R0HGT0_9BRAS, R0HIZ0_9BRAS, R0HPQ7_9BRAS, R0HRJ1_9BRAS, R0HTV8_9BRAS, R0HYI8_9BRAS, R0HZ41_9BRAS, R0I0S5_9BRAS, R0I344_9BRAS, R0I8M8_9BRAS
Selenium binding, and Methionine biosynthetic process: R0G487_9BRAS, R0G4P9_9BRAS, R0GHS2_9BRAS, R0GR46_9BRAS, R0GTQ2_9BRAS, R0GZH8_9BRAS, R0H3Z0_9BRAS, R0HIZ0_9BRAS, R0HRJ1_9BRAS, R0HTV8_9BRAS, R0I0S5_9BRAS, R0I344_9BRAS, R0I8M8_9BRAS
Mixed, incl. Adenosylhomocysteinase-like, and De novo L-methionine biosynthetic process: R0G487_9BRAS, R0G4P9_9BRAS, R0GR46_9BRAS, R0GZH8_9BRAS, R0H3Z0_9BRAS, R0HIZ0_9BRAS, R0I0S5_9BRAS, R0I8M8_9BRAS
Mixed, incl. Cysteine biosynthetic process via cystathionine, and S-methylmethionine cycle: R0FBM7_9BRAS, R0GQU4_9BRAS, R0HGT0_9BRAS, R0HYI8_9BRAS, R0HZ41_9BRAS
Mixed, incl. Serine O-acetyltransferase, and L-serine ammonia-lyase activity: R0G6L1_9BRAS, R0GKX3_9BRAS, R0H1V9_9BRAS, R0HBM1_9BRAS, R0HF33_9BRAS, R0I742_9BRAS
Diaminopimelate metabolic process, and Threonine synthase-like: R0FF28_9BRAS, R0FI58_9BRAS, R0FNR4_9BRAS, R0G5Z9_9BRAS, R0G681_9BRAS, R0GS16_9BRAS, R0GSZ4_9BRAS, R0GTW4_9BRAS, R0GUJ2_9BRAS, R0H0I5_9BRAS, R0H384_9BRAS, R0H4J9_9BRAS, R0HD03_9BRAS, R0HGL9_9BRAS, R0HHI4_9BRAS, R0HQ06_9BRAS, R0HU45_9BRAS, R0HWA0_9BRAS, R0HYC3_9BRAS, R0I3P4_9BRAS, R0I8W7_9BRAS, R0I9F5_9BRAS, R0I9H1_9BRAS, R0IPH3_9BRAS
Aspartate kinase activity, and Homoserine kinase: R0FI58_9BRAS, R0G5Z9_9BRAS, R0GS16_9BRAS, R0GSZ4_9BRAS, R0GTW4_9BRAS, R0GUJ2_9BRAS, R0H0I5_9BRAS, R0H384_9BRAS, R0I9F5_9BRAS, R0I9H1_9BRAS, R0IPH3_9BRAS
Homoserine kinase, and CASTOR, ACT domain: R0G5Z9_9BRAS, R0GSZ4_9BRAS, R0GUJ2_9BRAS, R0H0I5_9BRAS, R0H384_9BRAS
Mixed, incl. Ribosomal_L15e, and Ribosomal protein L37ae: R0G777_9BRAS, R0GFU4_9BRAS, R0HVR6_9BRAS, R0I6V0_9BRAS, R0IJA8_9BRAS
Aspartate kinase activity: R0FI58_9BRAS, R0GS16_9BRAS, R0GTW4_9BRAS, R0I9H1_9BRAS, R0IPH3_9BRAS
Diaminopimelate decarboxylase, LysA, and L,L-diaminopimelate aminotransferase activity: R0FF28_9BRAS, R0FNR4_9BRAS, R0H4J9_9BRAS, R0HYC3_9BRAS, R0I3P4_9BRAS
Glutamine family amino acid metabolic process: R0EVV5_9BRAS, R0F3I3_9BRAS, R0F489_9BRAS, R0F5Z8_9BRAS, R0F972_9BRAS, R0F9A3_9BRAS, R0FE81_9BRAS, R0FEW3_9BRAS, R0FFN4_9BRAS, R0FG73_9BRAS, R0FG96_9BRAS, R0FL80_9BRAS, R0FM63_9BRAS, R0FN01_9BRAS, R0FP54_9BRAS, R0FTQ2_9BRAS, R0FV13_9BRAS, R0FV68_9BRAS, R0G008_9BRAS, R0G2S5_9BRAS, R0G6K4_9BRAS, R0G9E7_9BRAS, R0G9M1_9BRAS, R0GB81_9BRAS, R0GCU2_9BRAS, R0GE86_9BRAS, R0GGP4_9BRAS, R0GJP2_9BRAS, R0GL74_9BRAS, R0GMP6_9BRAS, R0GT89_9BRAS, R0GV27_9BRAS, R0GWK4_9BRAS, R0GYS5_9BRAS, R0GZJ6_9BRAS, R0H315_9BRAS, R0H365_9BRAS, R0H4X6_9BRAS, R0H6H1_9BRAS, R0H8U1_9BRAS, R0HA42_9BRAS, R0HC80_9BRAS, R0HFL5_9BRAS, R0HG01_9BRAS, R0HT57_9BRAS, R0HT90_9BRAS, R0HYR4_9BRAS, R0I1Y4_9BRAS, R0I2Y6_9BRAS, R0I3G9_9BRAS, R0I4Q5_9BRAS, R0I9G3_9BRAS, R0IAT9_9BRAS, R0IEJ1_9BRAS, R0IFV9_9BRAS, R0IIN8_9BRAS, R0ISS5_9BRAS
Alanine, aspartate and glutamate metabolism: R0F5Z8_9BRAS, R0F972_9BRAS, R0FE81_9BRAS, R0FEW3_9BRAS, R0FFN4_9BRAS, R0FG73_9BRAS, R0FN01_9BRAS, R0FV68_9BRAS, R0G6K4_9BRAS, R0G9E7_9BRAS, R0G9M1_9BRAS, R0GB81_9BRAS, R0GCU2_9BRAS, R0GGP4_9BRAS, R0GL74_9BRAS, R0GMP6_9BRAS, R0GT89_9BRAS, R0GV27_9BRAS, R0GYS5_9BRAS, R0H365_9BRAS, R0H4X6_9BRAS, R0HA42_9BRAS, R0HC80_9BRAS, R0HFL5_9BRAS, R0I1Y4_9BRAS, R0I3G9_9BRAS, R0I4Q5_9BRAS, R0I9G3_9BRAS
Oxidoreductase activity, acting on the CH-NH2 group of donors, NAD or NADP as acceptor, and Ammonia ligase activity: R0F5Z8_9BRAS, R0F972_9BRAS, R0FEW3_9BRAS, R0FFN4_9BRAS, R0FG73_9BRAS, R0FV68_9BRAS, R0GB81_9BRAS, R0GCU2_9BRAS, R0GMP6_9BRAS, R0GT89_9BRAS, R0H4X6_9BRAS, R0I4Q5_9BRAS
Oxidoreductase activity, acting on the CH-NH2 group of donors, NAD or NADP as acceptor, and Ammonia ligase activity: R0FEW3_9BRAS, R0FFN4_9BRAS, R0FG73_9BRAS, R0FV68_9BRAS, R0GT89_9BRAS, R0H4X6_9BRAS, R0I4Q5_9BRAS
